UDP-alpha-D-glucuronate biosynthesis in Coprococcus hominis (ex Arizal et al. 2022)

Class: Nucleotide-sugar biosynthesis. Proteins placed by automatic annotation (unreviewed entries).

Sub-pathway: UDP-alpha-D-glucuronate from UDP-alpha-D-glucose
Step 1 of 1: UDP-glucose 6-dehydrogenase (EC 1.1.1.22). Genes: H9Q76_13255 (A0A7G9FRE1)
  UDP-alpha-D-glucose + 2 NAD(+) + H2O = UDP-alpha-D-glucuronate + 2 NADH + 3 H(+) [RHEA:23596]
